# MLOC_3926 targets

Organism: Hordeum vulgare
Source: PlantRegMap
Method: promoter motif matches that lie in conserved elements or pass the FunTFBS conservation filter

Targets with a functional binding site (FunTFBS) (4):
MLOC_71818, MLOC_21600, MLOC_68502, MLOC_11968

Targets with a motif in a conserved element (2):
MLOC_76395, MLOC_52402
